Lipoteichoic acid biosynthesis in Desulfosporosinus fructosivorans

Class: Cell wall biogenesis. Proteins placed by automatic annotation (unreviewed entries).

Member: D-alanine--[D-alanyl-carrier protein] ligase (EC 6.2.1.54). Genes: dltA (E4K67_00625, A0A4Z0RAU0)
  holo-[D-alanyl-carrier protein] + D-alanine + ATP = D-alanyl-[D-alanyl-carrier protein] + AMP + diphosphate [RHEA:55132]
Other members. Genes: dltD (E4K67_18300, A0A4Z0R3Q4), dltC (E4K67_00610, A0A4Z0R8Q1), dltD (E4K67_00615, A0A4Z0R8V2), dltB (E4K67_00630, A0A4Z0RB62)
